# External stimuli response > multi-stress > regulatory protein (TSPO)

Organism: Ceratophyllum demersum
Source: MapMan bin assignment (PLAZA 5.0)

Genes assigned to this bin (1):
- CDE02G0764

Identifier: 26.12.1
Parent bin: External stimuli response > multi-stress
